# Nicotinate and nicotinamide metabolism - Hylobates moloch (silvery gibbon)
KEGG pathway hmh00760
Organism: Hylobates moloch (silvery gibbon) (Eukaryotes > Animals > Mammals > Primates)
Genes are placed on KEGG's reference pathway by orthology. The organism may not use every step.
Class: Metabolism > Metabolism of cofactors and vitamins

NAD biosynthesis, aspartate => quinolinate => NAD (module M00115, partly present):
Step 1: L-Aspartate => Iminoaspartate. L-Aspartate + NAD+ <=> Iminoaspartate + NADH + H+ (R07410, EC 1.4.1.21). Catalysed by aspartate dehydrogenase: ASPDH (116478129). Alternatively: L-Aspartate + NADP+ <=> Iminoaspartate + NADPH + H+ (R07407, EC 1.4.1.21). Catalysed by aspartate dehydrogenase: ASPDH.
Step 2: Iminoaspartate => Quinolinate. Reaction R04292. No gene is listed for this step.
Step 3: Quinolinate => Nicotinate D-ribonucleotide. Nicotinate D-ribonucleotide + Diphosphate + CO2 <=> Quinolinate + 5-Phospho-alpha-D-ribose 1-diphosphate (R03348, EC 2.4.2.19). Catalysed by nicotinate-nucleotide pyrophosphorylase (carboxylating): QPRT (116470238).
Step 4: Nicotinate D-ribonucleotide <=> Deamino-NAD+. ATP + Nicotinate D-ribonucleotide <=> Diphosphate + Deamino-NAD+ (R03005, EC 2.7.7.1, 2.7.7.18). Catalysed by nicotinamide mononucleotide adenylyltransferase: NMNAT2 (116457707), NMNAT3 (116461736), NMNAT1 (116812895).
Step 5: Deamino-NAD+ => NAD+. ATP + Deamino-NAD+ + L-Glutamine + H2O <=> AMP + Diphosphate + NAD+ + L-Glutamate (R00257, EC 6.3.5.1). Catalysed by NAD+ synthase (glutamine-hydrolysing): NADSYN1 (116469129).

Further reactions:
* Nicotinate D-ribonucleotide <=> Nicotinate. Nicotinate D-ribonucleotide + Diphosphate + ADP + Orthophosphate <=> Nicotinate + 5-Phospho-alpha-D-ribose 1-diphosphate + ATP + H2O + H+ (R01724, EC 6.3.4.21). Catalysed by nicotinate phosphoribosyltransferase: NAPRT (116813663).
* Nicotinate D-ribonucleotide => Nicotinate D-ribonucleoside. Nicotinate D-ribonucleotide + H2O <=> Nicotinate D-ribonucleoside + Orthophosphate (R03346, EC 3.1.3.5). Catalysed by 5'-nucleotidase: NT5C1A (116472993), NT5C1B (116480320), NT5M (116483509), NT5C (116483660), NT5C2 (116484049), NT5DC4 (116484197); 5'-nucleotidase: NT5E (116469388).
* Nicotinate D-ribonucleoside <=> Nicotinate. Nicotinate D-ribonucleoside + Orthophosphate <=> Nicotinate + alpha-D-Ribose 1-phosphate + H+ (R02295, EC 2.4.2.1). Catalysed by purine-nucleoside phosphorylase: 116464106, 116464108, PNP (116484590).
* Nicotinate D-ribonucleoside => Nicotinate D-ribonucleotide. Nicotinate D-ribonucleotide + ADP <=> Nicotinate D-ribonucleoside + ATP (R03347, EC 2.7.1.173). Catalysed by nicotinamide/nicotinate riboside kinase: NMRK1 (116475165), NMRK2 (116483670).
* Deamino-NAD+ => Nicotinate D-ribonucleotide. Deamino-NAD+ + H2O <=> AMP + Nicotinate D-ribonucleotide (R03004, EC 3.6.1.22, 3.6.1.9). Catalysed by ectonucleotide pyrophosphatase/phosphodiesterase family member 1/3: ENPP1 (116472329), ENPP3 (116475943); NAD+ diphosphatase: NUDT13 (116459275), NUDT12 (116470960).
* NAD+ => Nicotinamide. NAD+ + H2O <=> Nicotinamide + ADP-ribose (R00102, EC 3.2.2.6). Catalysed by ADP-ribosyl cyclase 1: CD38 (116456838); ADP-ribosyl cyclase 2: BST1 (116456971); NAD(+) hydrolase SARM1: SARM1 (116474618).
* Nicotinamide => 1-Methylnicotinamide. S-Adenosyl-L-methionine + Nicotinamide + H+ <=> S-Adenosyl-L-homocysteine + 1-Methylnicotinamide (R01269, EC 2.1.1.1). Catalysed by nicotinamide N-methyltransferase: NNMT (116476959).
* 1-Methylnicotinamide => N1-Methyl-4-pyridone-5-carboxamide. 1-Methylnicotinamide + Oxygen + H2O <=> N1-Methyl-4-pyridone-5-carboxamide + Hydrogen peroxide + H+ (R04085, EC 1.2.3.1). Catalysed by aldehyde oxidase: 116810475, 116810476.
* 1-Methylnicotinamide => N1-Methyl-2-pyridone-5-carboxamide. 1-Methylnicotinamide + Oxygen + H2O <=> N1-Methyl-2-pyridone-5-carboxamide + Hydrogen peroxide + H+ (R08408, EC 1.2.3.1). Catalysed by aldehyde oxidase: 116810475, 116810476.
* NAD+ => Nicotinamide D-ribonucleotide. NAD+ + H2O <=> AMP + Nicotinamide D-ribonucleotide (R00103, EC 3.6.1.22, 3.6.1.9). Catalysed by ectonucleotide pyrophosphatase/phosphodiesterase family member 1/3: ENPP1, ENPP3; NAD+ diphosphatase: NUDT13, NUDT12.
* Nicotinamide D-ribonucleotide <=> NAD+. ATP + Nicotinamide D-ribonucleotide <=> Diphosphate + NAD+ (R00137, EC 2.7.7.1, 2.7.7.18). Catalysed by nicotinamide mononucleotide adenylyltransferase: NMNAT2, NMNAT3, NMNAT1.
* NAD+ => NADP+. ATP + NAD+ <=> ADP + NADP+ (R00104, EC 2.7.1.23). Catalysed by NAD+ kinase: NADK2 (116456908), NADK (116812790).
* NADP+ => Nicotinamide. NADP+ + Nicotinate <=> Nicotinamide + Nicotinic acid adenine dinucleotide phosphate (R00119, EC 2.4.99.20). Catalysed by ADP-ribosyl cyclase 1: CD38; ADP-ribosyl cyclase 2: BST1.
* NAD+ => Nicotinamide. NAD+ + Histone N6-acetyl-L-lysine + H2O <=> Nicotinamide + Histone-L-lysine + O-Acetyl-ADP-ribose + H+ (R10633, EC 2.3.1.286). Catalysed by NAD-dependent protein deacetylase sirtuin 1: SIRT1 (116458587); NAD-dependent protein deacetylase sirtuin 2: SIRT2 (116480729); NAD-dependent protein deacetylase sirtuin 3: SIRT3 (116466558); NAD-dependent protein deacetylase/lipoamidase sirtuin 4: SIRT4 (116479391); NAD-dependent protein deacetylase sirtuin 5: SIRT5 (116460338); NAD-dependent protein deacetylase sirtuin 6: SIRT6 (116483543); NAD-dependent protein deacetylase sirtuin 7: SIRT7 (116483751).
* NAD+ => Nicotinamide. NAD+ + Protein N6-acetyl-L-lysine + H2O <=> Nicotinamide + Protein lysine + O-Acetyl-ADP-ribose + H+ (R10634, EC 2.3.1.286). Catalysed by NAD-dependent protein deacetylase sirtuin 1: SIRT1; NAD-dependent protein deacetylase sirtuin 2: SIRT2; NAD-dependent protein deacetylase sirtuin 3: SIRT3; NAD-dependent protein deacetylase/lipoamidase sirtuin 4: SIRT4; NAD-dependent protein deacetylase sirtuin 5: SIRT5; NAD-dependent protein deacetylase sirtuin 6: SIRT6; NAD-dependent protein deacetylase sirtuin 7: SIRT7.
* NAD+ <=> NADP+. NADPH + NAD+ + H+ <=> NADP+ + NADH + H+ (R13176, EC 7.1.1.1). Catalysed by proton-translocating NAD(P)+ transhydrogenase: NNT (116456599).
* Nicotinamide D-ribonucleotide <=> Nicotinamide. Nicotinamide D-ribonucleotide + Diphosphate <=> Nicotinamide + 5-Phospho-alpha-D-ribose 1-diphosphate (R01271, EC 2.4.2.12). Catalysed by nicotinamide phosphoribosyltransferase: NAMPT (116814220).
* Nicotinamide D-ribonucleotide => Nicotinamide-beta-riboside. Nicotinamide D-ribonucleotide + H2O <=> Nicotinamide-beta-riboside + Orthophosphate (R02323, EC 3.1.3.5). Catalysed by 5'-nucleotidase: NT5C1A, NT5C1B, NT5M, NT5C, NT5C2, NT5DC4; 5'-nucleotidase: NT5E.
* Nicotinamide-beta-riboside <=> Nicotinamide. Nicotinamide-beta-riboside + Orthophosphate <=> Nicotinamide + alpha-D-Ribose 1-phosphate (R02294, EC 2.4.2.1). Catalysed by purine-nucleoside phosphorylase: 116464106, 116464108, PNP.
* Nicotinamide-beta-riboside => Nicotinamide D-ribonucleotide. ATP + Nicotinamide-beta-riboside <=> ADP + Nicotinamide D-ribonucleotide (R02324, EC 2.7.1.22). Catalysed by nicotinamide/nicotinate riboside kinase: NMRK1, NMRK2.

Modules complete in this genome:
* NAD biosynthesis, tryptophan => quinolinate => NAD (M00912)
